Organism: Phyllostachys edulis
Source: MapMan bin assignment (PLAZA 5.0)

Genes assigned to this bin (1):
- PH02Gene27204

MapMan bin: Coenzyme metabolism > chlorophyll metabolism > chlorophyll catabolism > PAO-phyllobilin pathway > red chlorophyll catabolite reductase (RCCR)
Identifier: 7.13.2.5.4
Parent bin: Coenzyme metabolism > chlorophyll metabolism > chlorophyll catabolism > PAO-phyllobilin pathway
